One subsystem of Path2Models BMID000000141976, a genome-scale metabolic model of Streptomyces flavogriseus (strain ATCC 33331 / DSM 40990 / IAF-45CD): 3 reactions and 2 genes.
The model assigns no subsystems; reactions are grouped by the KEGG pathway of their KEGG reaction, so a group may be only a fragment of its pathway. Arrows are two-way because the pipeline did not curate directions.

reaction | equation | compartment | EC | gene rule | PMID
L-Phenylalanine:2-oxoglutarate aminotransferase | 2-oxoglutarate + L-phenylalanine ⇌ keto-phenylpyruvate + L-glutamate | intracellular | 2.6.1.1, 2.6.1.24, 2.6.1.42, 2.6.1.5, 2.6.1.57, 2.6.1.58, 2.6.1.60, 2.6.1.7, 2.6.1.9 | Sfla_3129 or Sfla_4769 | -
L-phenylalanine:pyruvate aminotransferase | pyruvate + L-phenylalanine ⇌ keto-phenylpyruvate + L-alanine zwitterion | intracellular | 2.6.1.58 | Sfla_3129 or Sfla_4769 | -
(S)-2-Amino-6-oxohexanoate hydro-lyase (spontaneous) | H(+) + H2O + L-1-piperideine-6-carboxylate ⇌ allysine zwitterion | intracellular | 1.4.1.18 | - | -

Genes: Sfla_3129, Sfla_4769

Subsystem: Tropane, piperidine and pyridine alkaloid biosynthesis